Organism: Leptospira kirschneri str. 200802841. Proteins placed by automatic annotation (unreviewed entries).

Sub-pathway: pyridoxal 5'-phosphate from pyridoxine 5'-phosphate
Step 1 of 1: pyridoxal 5'-phosphate synthase (EC 1.4.3.5). Genes: pdxH (LEP1GSC131_2969, A0A828XUI9)
  pyridoxine 5'-phosphate + O2 = pyridoxal 5'-phosphate + H2O2 [RHEA:15149]
  pyridoxamine 5'-phosphate + O2 + H2O = pyridoxal 5'-phosphate + H2O2 + NH4(+) [RHEA:15817]

Pathway: pyridoxal 5'-phosphate salvage (cofactor metabolism) in Leptospira kirschneri str. 200802841.
